Organism: Pollutimonas thiosulfatoxidans. Proteins placed by automatic annotation (unreviewed entries).

Member: thymidylate synthase (EC 2.1.1.45). Genes: thyA (CKA81_00445, A0A410G866)
  dUMP + (6R)-5,10-methylene-5,6,7,8-tetrahydrofolate = 7,8-dihydrofolate + dTMP [RHEA:12104]

Pathway: dTTP biosynthesis (pyrimidine metabolism) in Pollutimonas thiosulfatoxidans.
